MapMan bin: Vesicle trafficking > ER export trafficking > vesicle tethering > TRAPP-I tethering complex
Species: Cenchrus purpureus
Database: MapMan bin assignment (PLAZA 5.0)
Identifier: 22.1.3.1
Parent bin: Vesicle trafficking > ER export trafficking > vesicle tethering
Child terms with annotated genes: Vesicle trafficking > ER export trafficking > vesicle tethering > TRAPP-I tethering complex > component TRAPPC1/BET5 (4); Vesicle trafficking > ER export trafficking > vesicle tethering > TRAPP-I tethering complex > component TRAPPC2/TRS20 (5); Vesicle trafficking > ER export trafficking > vesicle tethering > TRAPP-I tethering complex > component TRAPPC3/BET3 (3); Vesicle trafficking > ER export trafficking > vesicle tethering > TRAPP-I tethering complex > component TRAPPC4/TRS23 (6); Vesicle trafficking > ER export trafficking > vesicle tethering > TRAPP-I tethering complex > component TRAPPC5/TRS31 (2); Vesicle trafficking > ER export trafficking > vesicle tethering > TRAPP-I tethering complex > component TRAPPC6/TRS33 (3)

Vesicle trafficking > ER export trafficking > vesicle tethering > TRAPP-I tethering complex > component TRAPPC1/BET5 (4):
GWHGAORA034288, GWHGAORA034246, GWHGAORA040706, GWHGAORA040700

Vesicle trafficking > ER export trafficking > vesicle tethering > TRAPP-I tethering complex > component TRAPPC2/TRS20 (5):
- GWHGAORA022361
- GWHGAORA024430
- GWHGAORA024439
- GWHGAORA059809
- GWHGAORA062236

Vesicle trafficking > ER export trafficking > vesicle tethering > TRAPP-I tethering complex > component TRAPPC3/BET3 (3):
- GWHGAORA006109
- GWHGAORA006131
- GWHGAORA049745

Vesicle trafficking > ER export trafficking > vesicle tethering > TRAPP-I tethering complex > component TRAPPC4/TRS23 (6):
GWHGAORA017362 GWHGAORA023019 GWHGAORA061656 GWHGAORA053599 GWHGAORA053578 GWHGAORA017323

Vesicle trafficking > ER export trafficking > vesicle tethering > TRAPP-I tethering complex > component TRAPPC5/TRS31 (2):
GWHGAORA003370, GWHGAORA038330

Vesicle trafficking > ER export trafficking > vesicle tethering > TRAPP-I tethering complex > component TRAPPC6/TRS33 (3):
GWHGAORA039212, GWHGAORA004295, GWHGAORA004307
